# Cell wall organisation > pectin > xylogalacturonan > biosynthesis > xylogalacturonan xylosyltransferase

Organism: Oryza sativa ssp. indica
Source: MapMan bin assignment (PLAZA 5.0)

Genes assigned to this bin (4):
OsR498G0713658500.01, OsR498G0204293200.01, OsR498G0611712800.01, OsR498G0407445500.01

Identifier: 21.3.4.1.1
Parent bin: Cell wall organisation > pectin > xylogalacturonan > biosynthesis
